Organism: Williamsia limnetica. Proteins placed by automatic annotation (unreviewed entries).

Sub-pathway: pyridoxine 5'-phosphate from D-erythrose 4-phosphate
Step 3 of 5: phosphoserine transaminase (EC 2.6.1.52). Genes: serC (DFR67_106271, A0A318RQV2)
  4-(phosphooxy)-L-threonine + 2-oxoglutarate = (R)-3-hydroxy-2-oxo-4-phosphooxybutanoate + L-glutamate [RHEA:16573]
  O-phospho-L-serine + 2-oxoglutarate = 3-phosphooxypyruvate + L-glutamate [RHEA:14329]

Pathway: pyridoxine 5'-phosphate biosynthesis (cofactor biosynthesis) in Williamsia limnetica.
